glutathione-peroxide redox reactions

Organism: Salvia miltiorrhiza Bunge
Source: RedsageCyc enzyme list, placed on PMN pathways by enzyme name (computationally predicted pathway/genome database)

Identifier: PWY-4081
Pathway class: Reductant Biosynthesis
Evidence in the reference record: computational

Summary (from the reference record of this pathway):
General background: Within their life cycle plants are constantly confronted with the production of reactive oxygen species (ROS) generated in several metabolic processes such as photosynthesis and respiration. Plants have developed a sophisticated defense system including non-enzymatic and highly efficient enzymatic mechanisms to be protected from oxidative damage [PMID 11867229]. Thiols such as the main thiol and reductant in plants glutathione are involved in the detoxification of ROS and related stress factors maintaining the redox balance of the cell (see γ-glutamyl cycle). About the pathway: This pathway shows the reduction of various molecules such as peroxides, or protein-disulfides that are formed from two molecules of glutathione (GSH) and are condensed into the oxidized form of glutathione disulfide (GSSG). The Arabidopsis genome contains a small group of 8 genes encoding for glutathione peroxidases (GLX1-8) which have been shown to be expressed in various cell compartments [PMID 14617062] [PMID 17096689]. Amongst those GLX6 has been demonstrated to catalyze the reduction of hydroperoxides of phospholipids, hence acting as a phospholipid hydroperoxide glutathione peroxidase (PHGPX) (EC 1.11.1.12) in both mitochondria and cytosol [PMID 9511228] [PMID 14617062]. The exact molecular function of most of the remaining glutathione peroxidases remain to be experimentally verified, but it has been suggested that those isoenzymes may function to detoxify hydrogen peroxide using thioredoxin instead of glutathione [PMID 17096689]. The back reaction from GSSG to GSH is catalyzed by glutathione reductase. The gene encoding this enzyme has been identified and characterized in Arabidopsis thaliana. Genomic southern analysis indicates that GR exists as a single copy gene in Arabidopsis thaliana.

Reactions in order:
1. 2 glutathione + hydrogen peroxide => glutathione disulfide + 2 H2O (EC 1.11.1.9; GLUTATHIONE-PEROXIDASE-RXN)
   enzyme: glutathione peroxidase, encoded by SMIL_00020517, SMIL_00019255, SMIL_00014312, SMIL_00028902, SMIL_00026520, SMIL_00012513, SMIL_00007589, SMIL_00004372, SMIL_00023848
   follows step 3
2. 2 glutathione + a hydroperoxy-fatty-acyl-[lipid] => glutathione disulfide + a hydroxy-fatty-acyl-[lipid] + H2O (EC 1.11.1.12; 1.11.1.12-RXN)
   enzyme: glutathione peroxidase, encoded by SMIL_00020517, SMIL_00019255, SMIL_00014312, SMIL_00028902, SMIL_00026520, SMIL_00012513, SMIL_00007589, SMIL_00004372, SMIL_00023848
   follows step 3
3. glutathione disulfide + NADPH + H+ => 2 glutathione + NADP+ (EC 1.8.1.7; GLUTATHIONE-REDUCT-NADPH-RXN)
   enzyme: glutathione reductase, encoded by SMIL_00024296, SMIL_00003297, SMIL_00003996, SMIL_00023893
   follows step 1

Genes (13): SMIL_00020517, SMIL_00019255, SMIL_00014312, SMIL_00028902, SMIL_00026520, SMIL_00012513, SMIL_00007589, SMIL_00004372, SMIL_00023848, SMIL_00024296, SMIL_00003297, SMIL_00003996, SMIL_00023893
